Galactose metabolism in Meyerozyma guilliermondii ATCC 6260

Class: Carbohydrate metabolism. Proteins placed by automatic annotation (unreviewed entries).

Member: galactokinase (EC 2.7.1.6). Genes: PGUG_05862 (A5DRG1)
  alpha-D-galactose + ATP = alpha-D-galactose 1-phosphate + ADP + H(+) [RHEA:13553]
Member: UDP-glucose--hexose-1-phosphate uridylyltransferase (EC 2.7.7.12). Genes: PGUG_05866 (A5DRG5)
  alpha-D-galactose 1-phosphate + UDP-alpha-D-glucose = alpha-D-glucose 1-phosphate + UDP-alpha-D-galactose [RHEA:13989]
